Organism: Cucumis sativus
Source: CucumberCyc enzyme list, placed on PMN pathways by enzyme name (computationally predicted pathway/genome database)

Steps:
1. H+ + H2O + cytidine => uridine + ammonium (EC 3.5.4.5)
   enzyme: cytidine deaminase, encoded by Cucsa.397300
2. uridine + H2O => D-ribofuranose + uracil (EC 3.2.2.3)
   enzyme: uridine nucleosidase, encoded by Cucsa.083290
3. 5-phospho-α-D-ribose 1-diphosphate + uracil => diphosphate + UMP (EC 2.4.2.9)
   enzyme: uracil phosphoribosyltransferase, encoded by Cucsa.066580, Cucsa.334190, Cucsa.031500
4. uridine + ATP => H+ + UMP + ADP (EC 2.7.1.48)
   enzyme: uridine kinase, encoded by Cucsa.198420, Cucsa.303900, Cucsa.334190, Cucsa.352080, Cucsa.352100, Cucsa.352110, Cucsa.187410, Cucsa.031500, Cucsa.284210
   follows step 1
5. cytidine + ATP => CMP + ADP + H+ (EC 2.7.1.48, 2.7.1.213)
   no enzyme is linked to this step in the database
6. ATP + UMP => ADP + UDP (EC 2.7.4.22, 2.7.4.14)
   enzyme: UMP kinase, encoded by Cucsa.251530, Cucsa.378670, Cucsa.257020, Cucsa.362400, Cucsa.101060
7. ATP + UDP => ADP + UTP (EC 2.7.4.6)
   no enzyme is linked to this step in the database
8. ATP + UTP + L-glutamine + H2O => 2 H+ + ADP + phosphate + CTP + L-glutamate (EC 6.3.4.2)
   enzyme: CTP synthetase, encoded by Cucsa.117260, Cucsa.205180, Cucsa.049070, Cucsa.217330, Cucsa.240220
9. ATP + CMP <=> ADP + CDP (EC 2.7.4.14, 2.7.4.25)
   enzyme: CMP kinase, encoded by Cucsa.251530, Cucsa.257020, Cucsa.362400
10. ATP + CDP => ADP + CTP (EC 2.7.4.6)
   no enzyme is linked to this step in the database

Genes (22): Cucsa.397300, Cucsa.083290, Cucsa.066580, Cucsa.334190, Cucsa.031500, Cucsa.198420, Cucsa.303900, Cucsa.352080, Cucsa.352100, Cucsa.352110, Cucsa.187410, Cucsa.284210, Cucsa.251530, Cucsa.378670, Cucsa.257020, Cucsa.362400, Cucsa.101060, Cucsa.117260, Cucsa.205180, Cucsa.049070, Cucsa.217330, Cucsa.240220

The pathway described above is: superpathway of pyrimidine ribonucleosides salvage

Identifier: PWY-7196
Pathway class: Pyrimidine Nucleotide Salvage
Sub-pathways: CMP phosphorylation; UTP and CTP de novo biosynthesis; pyrimidine nucleobases salvage I; pyrimidine ribonucleosides salvage I; pyrimidine ribonucleosides salvage II
Linked pathways: cytidine -> transport
Evidence in the reference record: computational

Summary (from the reference record of this pathway):
General Background The essential ribonucleoside triphosphates (UTP and CTP) can be synthesized either de novo (see superpathway of pyrimidine ribonucleotides de novo biosynthesis) or by utilizing free pyrimidine bases (uracil and cytosine) or their nucleosides (uridine and cytidine) by importing them from the environment. Both free bases and nucleosides can be imported into the cell by specialized transporters [PMID 8982282, 22616996, 22857534]. On the other hand, nucleotides (which are phosphorylated) can not be imported due to their negative charge, and thus can not be salvaged from the environment. Salvage is very important for many types of organisms and cells. Studies with the plant Arabidopsis thaliana showed that uracil salvage is necessary for early development [PMID 19563437] and that uridine salvage plays a crucial role in photoassimilate allocation and partioning [PMID 21828290]. The inability to salvage uracil caused a light-dependent dramatic pale-green to albino phenotype, dwarfism and the inability to produce viable progeny in loss-of-function mutants [PMID 19563437]. In mammals it is generally accepted that only the liver and kidney maintain de novo pyrimidine and purine synthesis, and supply other tissues and organs, including the brain, with pyrimidine nucleosides (mainly uridine) and purine nucleosides and bases for nucleotide synthesis [PMID 11782482, 15772079, 16769123]. Any of the pyrimidine bases and pyrimidine nucleosides can in theory serve as a total source of pyrimidine for ribonucleoside triphosphates biosynthesis (and subsequently for deoxyribonucleoside triphosphates synthesis). It is well documented that yeast prefer to salvage nucleobases, while animals prefer the salvage of nucleosides. About This Pathway This superpathway combines multiple routes in which some organisms (including bacteria, yeast and plants) can salvage the pyrimidine ribonucleosides cytidine and uridine and convert them to the ribonucleotide UMP, which can serve as a precursor for the synthesis of all other pyrimidine nucleotides. Since most of the salvage enzymes have higher activity with uridine, most of the available cytidine is coverted to uridine by cytidine deaminase, EC 3.5.4.5, cytidine deaminase. Uridine is then converted to UMP in one of two routes. In the first route, this transformation is achieved in a single step by the enzyme uridine kinase (EC 2.7.1.48). In most organisms this enzyme is also active with cytidine, and thus can form CMP as well (although this has not been shown yet for the plant enzymes). In the second route, uridine is first hydrolyzed to the nucleobase uracil by uridine nucleosidase (EC 3.2.2.3), and the nucleobase is phosphoribosylated to UMP by the enzyme uracil phosphoribosyltransferase (EC 2.4.2.9). Mammals have not been included in this superpathway, since they do not have the enzyme uridine nucleosidase and thus can not convert uridine to uracil. They do utilize a nucleoside kinase-based pathway (see pyrimidine nucleobases salvage I).
